Myo-inositol biosynthesis in Syncephalis pseudoplumigaleata

Class: Polyol metabolism. Proteins placed by automatic annotation (unreviewed entries).

Sub-pathway: myo-inositol from D-glucose 6-phosphate
Step 1 of 2: inositol-3-phosphate synthase (EC 5.5.1.4). Genes: SYNPS1DRAFT_23389 (A0A4P9YWW5)
  D-glucose 6-phosphate = 1D-myo-inositol 3-phosphate [RHEA:10716]
Step 2 of 2: inositol-phosphate phosphatase (EC 3.1.3.25). Genes: SYNPS1DRAFT_5035 (A0A4P9YTZ2)
  a myo-inositol phosphate + H2O = myo-inositol + phosphate [RHEA:24056]
